# DCAR_008019 targets

Organism: Daucus carota
Source: PlantRegMap
Method: promoter scan with the factor's binding motif, no further support

Genes with the motif in their promoter (1527):
DCAR_031154, DCAR_027174, DCAR_006581, DCAR_031249, DCAR_002891, DCAR_031989, DCAR_017839, DCAR_019662, DCAR_026991, DCAR_030201, DCAR_017634, DCAR_012390, DCAR_001434, DCAR_021729, DCAR_016664, DCAR_031179, DCAR_019006, DCAR_031839, DCAR_026291, DCAR_021771, DCAR_017718, DCAR_021709, DCAR_013883, DCAR_007969, DCAR_005950,
DCAR_012384, DCAR_003083, DCAR_023896, DCAR_029449, DCAR_024716, DCAR_018893, DCAR_022555, DCAR_032146, DCAR_015957, DCAR_000701, DCAR_011949, DCAR_006314, DCAR_014433, DCAR_023634, DCAR_023863, DCAR_013596, DCAR_007615, DCAR_031898, DCAR_010082, DCAR_005742, DCAR_005163, DCAR_012691, DCAR_018600, DCAR_026909, DCAR_009989,
DCAR_015120, DCAR_021045, DCAR_022209, DCAR_003477, DCAR_025139, DCAR_016651, DCAR_010334, DCAR_008506, DCAR_010107, DCAR_008854, DCAR_028148, DCAR_017672, DCAR_007951, DCAR_002012, DCAR_010402, DCAR_001643, DCAR_002445, DCAR_005915, DCAR_024594, DCAR_003396, DCAR_029481, DCAR_023192, DCAR_016034, DCAR_015215, DCAR_024658,
DCAR_023506, DCAR_006470, DCAR_006748, DCAR_023607, DCAR_001783, DCAR_022538, DCAR_009859, DCAR_021610, DCAR_029530, DCAR_010953, DCAR_003587, DCAR_006271, DCAR_002401, DCAR_011813, DCAR_016941, DCAR_014847, DCAR_014582, DCAR_013451, DCAR_013537, DCAR_007688, DCAR_006220, DCAR_013978, DCAR_020464, DCAR_024432, DCAR_025006,
DCAR_011831, DCAR_004005, DCAR_018064, DCAR_024638, DCAR_020339, DCAR_005852, DCAR_005609, DCAR_022414, DCAR_012673, DCAR_005161, DCAR_006407, DCAR_003148, DCAR_004749, DCAR_024584, DCAR_023210, DCAR_025902, DCAR_028747, DCAR_019055, DCAR_030761, DCAR_030183, DCAR_000646, DCAR_020372, DCAR_018748, DCAR_012232, DCAR_013477,
DCAR_011329, DCAR_019159, DCAR_012802, DCAR_001125, DCAR_015303, DCAR_022960, DCAR_014174, DCAR_012181, DCAR_020719, DCAR_023463, DCAR_020567, DCAR_010016, DCAR_016509, DCAR_013094, DCAR_022138, DCAR_023619, DCAR_007157, DCAR_009147, DCAR_011043, DCAR_015006, DCAR_022904, DCAR_031604, DCAR_009569, DCAR_016753, DCAR_019797,
DCAR_014785, DCAR_028448, DCAR_003144, DCAR_004726, DCAR_007145, DCAR_021237, DCAR_008502, DCAR_016751, DCAR_009503, DCAR_019801, DCAR_006123, DCAR_008555, DCAR_010053, DCAR_007542, DCAR_025744, DCAR_032092, DCAR_003713, DCAR_022057, DCAR_023180, DCAR_022693, DCAR_023992, DCAR_000567, DCAR_025352, DCAR_009854, DCAR_031751,
DCAR_025906, DCAR_031128, DCAR_002589, DCAR_025200, DCAR_008392, DCAR_005389, DCAR_029248, DCAR_030566, DCAR_027515, DCAR_008418, DCAR_002789, DCAR_007452, DCAR_006720, DCAR_032117, DCAR_007283, DCAR_012787, DCAR_005025, DCAR_018637, DCAR_026714, DCAR_011219, DCAR_017880, DCAR_030772, DCAR_020715, DCAR_008017, DCAR_019791,
DCAR_010445, DCAR_016350, DCAR_020165, DCAR_006647, DCAR_026883, DCAR_006316, DCAR_013854, DCAR_019525, DCAR_021520, DCAR_021923, DCAR_024027, DCAR_005772, DCAR_013290, DCAR_019914, DCAR_012399, DCAR_019679, DCAR_011872, DCAR_015727, DCAR_014322, DCAR_005948, DCAR_014074, DCAR_013912, DCAR_014176, DCAR_023577, DCAR_022584,
DCAR_016768, DCAR_014873, DCAR_030895, DCAR_027805, DCAR_004570, DCAR_004727, DCAR_005992, DCAR_009278, DCAR_022445, DCAR_004087, DCAR_008663, DCAR_008428, DCAR_012054, DCAR_017262, DCAR_012792, DCAR_004588, DCAR_023632, DCAR_014052, DCAR_024629, DCAR_009655, DCAR_021537, DCAR_021687, DCAR_001559, DCAR_025215, DCAR_022683,
DCAR_012711, DCAR_018038, DCAR_013784, DCAR_021784, DCAR_012070, DCAR_004741, DCAR_013347, DCAR_025334, DCAR_010734, DCAR_020974, DCAR_008016, DCAR_028068, DCAR_003712, DCAR_017098, DCAR_017529, DCAR_019033, DCAR_022510, DCAR_000243, DCAR_018907, DCAR_001294, DCAR_026478, DCAR_029287, DCAR_012529, DCAR_025734, DCAR_022493,
DCAR_006540, DCAR_013450, DCAR_017711, DCAR_021904, DCAR_015373, DCAR_011441, DCAR_022170, DCAR_014033, DCAR_030162, DCAR_002693, DCAR_004676, DCAR_003028, DCAR_013476, DCAR_018665, DCAR_013845, DCAR_027928, DCAR_023128, DCAR_026672, DCAR_009146, DCAR_024165, DCAR_019866, DCAR_025856, DCAR_010062, DCAR_001045, DCAR_017387,
DCAR_011797, DCAR_029669, DCAR_020125, DCAR_001729, DCAR_018449, DCAR_015011, DCAR_022201, DCAR_022311, DCAR_022944, DCAR_007620, DCAR_019734, DCAR_016731, DCAR_021666, DCAR_016736, DCAR_015852, DCAR_012832, DCAR_022816, DCAR_024579, DCAR_031674, DCAR_031813, DCAR_024885, DCAR_017419, DCAR_011793, DCAR_031175, DCAR_021507,
DCAR_003929, DCAR_030457, DCAR_015098, DCAR_027056, DCAR_015079, DCAR_032133, DCAR_023750, DCAR_004427, DCAR_019087, DCAR_023646, DCAR_009322, DCAR_001198, DCAR_006575, DCAR_006199, DCAR_022224, DCAR_029016, DCAR_019376, DCAR_023579, DCAR_014703, DCAR_015315, DCAR_024077, DCAR_005241, DCAR_013722, DCAR_015467, DCAR_018586,
DCAR_009790, DCAR_030487, DCAR_005283, DCAR_019315, DCAR_019685, DCAR_025355, DCAR_031652, DCAR_021725, DCAR_013843, DCAR_016779, DCAR_013922, DCAR_031750, DCAR_009412, DCAR_026456, DCAR_020250, DCAR_009891, DCAR_005538, DCAR_021529, DCAR_020243, DCAR_027165, DCAR_013353, DCAR_003399, DCAR_022739, DCAR_002866, DCAR_021994,
DCAR_020218, DCAR_013579, DCAR_018628, DCAR_023778, DCAR_027269, DCAR_014777, DCAR_011081, DCAR_009430, DCAR_031680, DCAR_004669, DCAR_014278, DCAR_026365, DCAR_027968, DCAR_023114, DCAR_016832, DCAR_010555, DCAR_032148, DCAR_029098, DCAR_015634, DCAR_003377, DCAR_029230, DCAR_016169, DCAR_014715, DCAR_002712, DCAR_007653,
DCAR_022917, DCAR_019314, DCAR_006171, DCAR_007267, DCAR_026553, DCAR_017769, DCAR_012791, DCAR_012131, DCAR_030702, DCAR_019434, DCAR_019826, DCAR_002970, DCAR_020553, DCAR_014979, DCAR_021561, DCAR_014109, DCAR_025759, DCAR_015669, DCAR_001777, DCAR_006447, DCAR_013822, DCAR_003448, DCAR_025958, DCAR_010951, DCAR_021717,
DCAR_009784, DCAR_011747, DCAR_013962, DCAR_027795, DCAR_006239, DCAR_014665, DCAR_031233, DCAR_017799, DCAR_011828, DCAR_021094, DCAR_011600, DCAR_020075, DCAR_025214, DCAR_003274, DCAR_007282, DCAR_006851, DCAR_011623, DCAR_016704, DCAR_017947, DCAR_010920, DCAR_007435, DCAR_006056, DCAR_017258, DCAR_017509, DCAR_030082,
DCAR_008015, DCAR_021506, DCAR_017605, DCAR_006297, DCAR_022794, DCAR_026504, DCAR_019903, DCAR_006650, DCAR_001960, DCAR_021818, DCAR_024898, DCAR_014905, DCAR_023369, DCAR_023653, DCAR_002273, DCAR_020437, DCAR_020276, DCAR_016649, DCAR_026748, DCAR_018874, DCAR_016464, DCAR_008493, DCAR_011166, DCAR_023154, DCAR_029433,
DCAR_026657, DCAR_029157, DCAR_026132, DCAR_002450, DCAR_014859, DCAR_025126, DCAR_024152, DCAR_016113, DCAR_014498, DCAR_018901, DCAR_008012, DCAR_013584, DCAR_027920, DCAR_026041, DCAR_029293, DCAR_002937, DCAR_024065, DCAR_011745, DCAR_022220, DCAR_008811, DCAR_026725, DCAR_013177, DCAR_003427, DCAR_021859, DCAR_003271,
DCAR_020777, DCAR_031055, DCAR_031800, DCAR_017983, DCAR_013895, DCAR_024856, DCAR_019095, DCAR_008652, DCAR_005716, DCAR_000691, DCAR_030798, DCAR_007648, DCAR_025229, DCAR_022578, DCAR_025255, DCAR_030749, DCAR_031420, DCAR_024041, DCAR_013979, DCAR_023227, DCAR_022789, DCAR_000673, DCAR_030993, DCAR_021774, DCAR_022370,
DCAR_004075, DCAR_031519, DCAR_014726, DCAR_008630, DCAR_008203, DCAR_014489, DCAR_028758, DCAR_014482, DCAR_025927, DCAR_011668, DCAR_002633, DCAR_013248, DCAR_029367, DCAR_031832, DCAR_023833, DCAR_006395, DCAR_017249, DCAR_022718, DCAR_019765, DCAR_025928, DCAR_009531, DCAR_009955, DCAR_022211, DCAR_014445, DCAR_017181,
DCAR_026336, DCAR_000309, DCAR_018800, DCAR_001789, DCAR_008328, DCAR_009066, DCAR_007533, DCAR_003414, DCAR_024073, DCAR_019011, DCAR_027986, DCAR_003545, DCAR_025540, DCAR_007656, DCAR_024823, DCAR_025450, DCAR_002833, DCAR_027563, DCAR_018365, DCAR_018250, DCAR_002847, DCAR_018166, DCAR_022933, DCAR_009179, DCAR_027814,
DCAR_029865, DCAR_032091, DCAR_010493, DCAR_018635, DCAR_007521, DCAR_020145, DCAR_026818, DCAR_027376, DCAR_009016, DCAR_007353, DCAR_003435, DCAR_024545, DCAR_008093, DCAR_028210, DCAR_022630, DCAR_024844, DCAR_030489, DCAR_007830, DCAR_027523, DCAR_014948, DCAR_026095, DCAR_019902, DCAR_007633, DCAR_007654, DCAR_022198,
DCAR_006223, DCAR_013192, DCAR_020812, DCAR_030485, DCAR_032220, DCAR_032378, DCAR_008019, DCAR_028010, DCAR_013836, DCAR_002865, DCAR_010331, DCAR_022143, DCAR_012256, DCAR_009656, DCAR_016698, DCAR_014575, DCAR_020548, DCAR_005164, DCAR_013251, DCAR_029393, DCAR_011593, DCAR_013859, DCAR_001520, DCAR_011732, DCAR_004881,
DCAR_024663, DCAR_001639, DCAR_017855, DCAR_013812, DCAR_010665, DCAR_029026, DCAR_010013, DCAR_003728, DCAR_029727, DCAR_005237, DCAR_026525, DCAR_031487, DCAR_017837, DCAR_019663, DCAR_029089, DCAR_009589, DCAR_020154, DCAR_014060, DCAR_023053, DCAR_031096, DCAR_005626, DCAR_028353, DCAR_024888, DCAR_014654, DCAR_025922,
DCAR_007149, DCAR_018977, DCAR_001987, DCAR_014792, DCAR_005145, DCAR_005228, DCAR_030079, DCAR_028574, DCAR_004503, DCAR_017709, DCAR_015549, DCAR_020885, DCAR_005704, DCAR_018162, DCAR_007888, DCAR_029969, DCAR_002612, DCAR_028442, DCAR_023994, DCAR_016713, DCAR_023011, DCAR_006145, DCAR_014906, DCAR_002868, DCAR_001479,
DCAR_003449, DCAR_026588, DCAR_006427, DCAR_011867, DCAR_012257, DCAR_023381, DCAR_010367, DCAR_023974, DCAR_022215, DCAR_030239, DCAR_010904, DCAR_025496, DCAR_018652, DCAR_007532, DCAR_029203, DCAR_001959, DCAR_028484, DCAR_003685, DCAR_022938, DCAR_007175, DCAR_014206, DCAR_003604, DCAR_000474, DCAR_014742, DCAR_022217,
DCAR_000747, DCAR_029983, DCAR_012224, DCAR_007789, DCAR_022860, DCAR_029489, DCAR_028537, DCAR_003306, DCAR_018940, DCAR_008129, DCAR_000859, DCAR_002017, DCAR_007821, DCAR_008077, DCAR_027895, DCAR_011737, DCAR_017843, DCAR_031912, DCAR_017845, DCAR_032183, DCAR_004409, DCAR_023408, DCAR_007372, DCAR_024830, DCAR_007868,
DCAR_011811, DCAR_021782, DCAR_026477, DCAR_018945, DCAR_011845, DCAR_031411, DCAR_002476, DCAR_017312, DCAR_007775, DCAR_013430, DCAR_024760, DCAR_008817, DCAR_026257, DCAR_002346, DCAR_010876, DCAR_027633, DCAR_020864, DCAR_031681, DCAR_027474, DCAR_021696, DCAR_012463, DCAR_014528, DCAR_004053, DCAR_019344, DCAR_013006,
DCAR_008278, DCAR_026603, DCAR_024542, DCAR_002821, DCAR_005652, DCAR_016189, DCAR_030911, DCAR_008241, DCAR_027699, DCAR_017365, DCAR_001650, DCAR_028374, DCAR_002827, DCAR_008564, DCAR_029613, DCAR_011612, DCAR_011592, DCAR_006591, DCAR_002274, DCAR_003086, DCAR_014282, DCAR_013705, DCAR_023329, DCAR_015087, DCAR_001621,
DCAR_013697, DCAR_028898, DCAR_028881, DCAR_014960, DCAR_028498, DCAR_027535, DCAR_005165, DCAR_026258, DCAR_024575, DCAR_012485, DCAR_023918, DCAR_011326, DCAR_007093, DCAR_031168, DCAR_017697, DCAR_026727, DCAR_031351, DCAR_008462, DCAR_024189, DCAR_023870, DCAR_006917, DCAR_007277, DCAR_017934, DCAR_018385, DCAR_010126,
DCAR_002272, DCAR_009369, DCAR_031861, DCAR_021907, DCAR_016124, DCAR_016157, DCAR_021495, DCAR_009675, DCAR_001268, DCAR_002690, DCAR_003098, DCAR_026395, DCAR_016576, DCAR_017573, DCAR_009548, DCAR_015538, DCAR_025506, DCAR_006949, DCAR_013737, DCAR_026059, DCAR_026627, DCAR_010027, DCAR_031698, DCAR_025612, DCAR_019590,
DCAR_002974, DCAR_022139, DCAR_013168, DCAR_031372, DCAR_010301, DCAR_002434, DCAR_006524, DCAR_008137, DCAR_004797, DCAR_006875, DCAR_014120, DCAR_012860, DCAR_030534, DCAR_009005, DCAR_019130, DCAR_018095, DCAR_014056, DCAR_007415, DCAR_007593, DCAR_032486, DCAR_028080, DCAR_028547, DCAR_008292, DCAR_022424, DCAR_018914,
DCAR_001036, DCAR_026620, DCAR_002735, DCAR_022060, DCAR_003245, DCAR_017681, DCAR_010971, DCAR_010395, DCAR_004099, DCAR_020083, DCAR_028361, DCAR_021233, DCAR_002729, DCAR_026038, DCAR_018223, DCAR_002944, DCAR_013143, DCAR_032279, DCAR_028988, DCAR_014612, DCAR_000611, DCAR_001509, DCAR_021228, DCAR_018750, DCAR_010870,
DCAR_017144, DCAR_032179, DCAR_007623, DCAR_017599, DCAR_017203, DCAR_012726, DCAR_009301, DCAR_018944, DCAR_025530, DCAR_010346, DCAR_001311, DCAR_007731, DCAR_003632, DCAR_022207, DCAR_006681, DCAR_001862, DCAR_003591, DCAR_016793, DCAR_012909, DCAR_020796, DCAR_024605, DCAR_017680, DCAR_006806, DCAR_019113, DCAR_013076,
DCAR_010415, DCAR_002447, DCAR_020115, DCAR_023611, DCAR_001873, DCAR_014522, DCAR_003115, DCAR_006640, DCAR_008351, DCAR_009759, DCAR_012926, DCAR_017614, DCAR_027529, DCAR_027981, DCAR_029572, DCAR_002108, DCAR_020876, DCAR_024761, DCAR_015479, DCAR_016577, DCAR_006729, DCAR_013029, DCAR_002997, DCAR_001150, DCAR_027487,
DCAR_007907, DCAR_007016, DCAR_010685, DCAR_002675, DCAR_018601, DCAR_015424, DCAR_026922, DCAR_016848, DCAR_022243, DCAR_029596, DCAR_030786, DCAR_016587, DCAR_026375, DCAR_031445, DCAR_022222, DCAR_003469, DCAR_003849, DCAR_017992, DCAR_019681, DCAR_015650, DCAR_027088, DCAR_005411, DCAR_006178, DCAR_030588, DCAR_031752,
DCAR_023927, DCAR_014128, DCAR_013187, DCAR_018227, DCAR_028794, DCAR_015794, DCAR_006544, DCAR_010401, DCAR_006683, DCAR_010679, DCAR_006547, DCAR_008391, DCAR_006909, DCAR_015761, DCAR_005595, DCAR_003546, DCAR_001853, DCAR_013156, DCAR_005616, DCAR_029388, DCAR_003726, DCAR_011994, DCAR_027590, DCAR_021239, DCAR_005709,
DCAR_003044, DCAR_004054, DCAR_009557, DCAR_026145, DCAR_021365, DCAR_014662, DCAR_009287, DCAR_003472, DCAR_030961, DCAR_011870, DCAR_010440, DCAR_001930, DCAR_010290, DCAR_029289, DCAR_017871, DCAR_011790, DCAR_012464, DCAR_014381, DCAR_002860, DCAR_020470, DCAR_014213, DCAR_027227, DCAR_012567, DCAR_006150, DCAR_020931,
DCAR_013467, DCAR_021041, DCAR_022448, DCAR_010000, DCAR_019423, DCAR_021745, DCAR_031229, DCAR_020396, DCAR_028568, DCAR_017204, DCAR_001982, DCAR_020744, DCAR_009619, DCAR_024619, DCAR_011277, DCAR_012971, DCAR_018304, DCAR_026454, DCAR_014827, DCAR_021938, DCAR_001555, DCAR_025874, DCAR_002788, DCAR_012827, DCAR_009664,
DCAR_004489, DCAR_023008, DCAR_027866, DCAR_006001, DCAR_015932, DCAR_019323, DCAR_008845, DCAR_022654, DCAR_007318, DCAR_004601, DCAR_002539, DCAR_009275, DCAR_002179, DCAR_022425, DCAR_025832, DCAR_026975, DCAR_006901, DCAR_022826, DCAR_025036, DCAR_004547, DCAR_017328, DCAR_002846, DCAR_024639, DCAR_013586, DCAR_001449,
DCAR_010893, DCAR_007354, DCAR_018417, DCAR_007413, DCAR_015125, DCAR_003528, DCAR_020554, DCAR_018390, DCAR_031301, DCAR_012794, DCAR_015027, DCAR_011289, DCAR_032258, DCAR_004090, DCAR_020503, DCAR_009315, DCAR_008463, DCAR_007590, DCAR_023738, DCAR_023576, DCAR_021157, DCAR_020795, DCAR_030972, DCAR_023048, DCAR_025515,
DCAR_023528, DCAR_012935, DCAR_022240, DCAR_021639, DCAR_020640, DCAR_019753, DCAR_015664, DCAR_001058, DCAR_013207, DCAR_011423, DCAR_021063, DCAR_013065, DCAR_006615, DCAR_010326, DCAR_013121, DCAR_023708, DCAR_022242, DCAR_020066, DCAR_016484, DCAR_014290, DCAR_017706, DCAR_004112, DCAR_011868, DCAR_013058, DCAR_021314,
DCAR_011342, DCAR_011478, DCAR_014910, DCAR_023307, DCAR_005997, DCAR_016578, DCAR_029881, DCAR_025752, DCAR_009874, DCAR_006023, DCAR_007035, DCAR_001678, DCAR_008020, DCAR_030547, DCAR_009947, DCAR_024991, DCAR_007818, DCAR_009290, DCAR_013188, DCAR_014323, DCAR_015244, DCAR_003925, DCAR_008244, DCAR_016617, DCAR_027050,
DCAR_000640, DCAR_030753, DCAR_008596, DCAR_027453, DCAR_026443, DCAR_014092, DCAR_025831, DCAR_013159, DCAR_016801, DCAR_008193, DCAR_014497, DCAR_027014, DCAR_008739, DCAR_001102, DCAR_025500, DCAR_017729, DCAR_028203, DCAR_016283, DCAR_005391, DCAR_030006, DCAR_023693, DCAR_000779, DCAR_005917, DCAR_018148, DCAR_010907,
DCAR_004435, DCAR_007454, DCAR_026387, DCAR_002759, DCAR_026537, DCAR_028992, DCAR_022028, DCAR_010085, DCAR_005051, DCAR_011381, DCAR_012515, DCAR_012874, DCAR_023411, DCAR_024404, DCAR_023495, DCAR_004648, DCAR_009942, DCAR_014117, DCAR_022857, DCAR_010822, DCAR_016715, DCAR_032387, DCAR_026414, DCAR_007861, DCAR_020171,
DCAR_021102, DCAR_004924, DCAR_031749, DCAR_013157, DCAR_020818, DCAR_019063, DCAR_019913, DCAR_011812, DCAR_031640, DCAR_026989, DCAR_014651, DCAR_006469, DCAR_019466, DCAR_023040, DCAR_016488, DCAR_002698, DCAR_005606, DCAR_004283, DCAR_013706, DCAR_007488, DCAR_016109, DCAR_025873, DCAR_001720, DCAR_021819, DCAR_012798,
DCAR_013507, DCAR_011403, DCAR_006430, DCAR_002114, DCAR_017068, DCAR_030968, DCAR_012006, DCAR_004440, DCAR_018603, DCAR_025194, DCAR_031785, DCAR_006807, DCAR_029075, DCAR_026516, DCAR_026804, DCAR_000378, DCAR_023912, DCAR_015337, DCAR_031572, DCAR_014271, DCAR_013683, DCAR_017762, DCAR_022738, DCAR_011479, DCAR_014000,
DCAR_011311, DCAR_020676, DCAR_029784, DCAR_022690, DCAR_007644, DCAR_016798, DCAR_011045, DCAR_000865, DCAR_009753, DCAR_011332, DCAR_020968, DCAR_020541, DCAR_000668, DCAR_024421, DCAR_017147, DCAR_015403, DCAR_030084, DCAR_031798, DCAR_013751, DCAR_025198, DCAR_023110, DCAR_015260, DCAR_018839, DCAR_025260, DCAR_011646,
DCAR_013090, DCAR_025304, DCAR_025112, DCAR_014756, DCAR_012286, DCAR_030888, DCAR_003000, DCAR_009695, DCAR_002130, DCAR_023447, DCAR_022205, DCAR_000900, DCAR_006884, DCAR_009101, DCAR_025859, DCAR_022213, DCAR_012528, DCAR_028746, DCAR_009233, DCAR_012188, DCAR_008222, DCAR_025646, DCAR_013885, DCAR_018118, DCAR_016150,
DCAR_018738, DCAR_014233, DCAR_020863, DCAR_012919, DCAR_007192, DCAR_014828, DCAR_020718, DCAR_006652, DCAR_013144, DCAR_020967, DCAR_000288, DCAR_031875, DCAR_001129, DCAR_019687, DCAR_020081, DCAR_025983, DCAR_027047, DCAR_003667, DCAR_008640, DCAR_011295, DCAR_000699, DCAR_022602, DCAR_001141, DCAR_012676, DCAR_002118,
DCAR_025466, DCAR_022196, DCAR_030894, DCAR_014744, DCAR_009343, DCAR_009292, DCAR_023485, DCAR_022766, DCAR_020619, DCAR_011843, DCAR_018746, DCAR_022200, DCAR_019576, DCAR_000858, DCAR_031993, DCAR_009429, DCAR_008781, DCAR_023843, DCAR_002362, DCAR_009302, DCAR_005493, DCAR_018415, DCAR_020358, DCAR_019806, DCAR_003731,
DCAR_015486, DCAR_004528, DCAR_022203, DCAR_019529, DCAR_024289, DCAR_019301, DCAR_014989, DCAR_012822, DCAR_007788, DCAR_024150, DCAR_008979, DCAR_030705, DCAR_029692, DCAR_009224, DCAR_028873, DCAR_014964, DCAR_003035, DCAR_009529, DCAR_003531, DCAR_026226, DCAR_006685, DCAR_007774, DCAR_004039, DCAR_024463, DCAR_003767,
DCAR_013373, DCAR_022801, DCAR_009951, DCAR_004679, DCAR_005967, DCAR_014898, DCAR_012496, DCAR_020127, DCAR_032239, DCAR_019442, DCAR_025640, DCAR_002059, DCAR_031332, DCAR_013249, DCAR_003358, DCAR_015826, DCAR_028618, DCAR_011625, DCAR_023850, DCAR_027980, DCAR_027383, DCAR_022682, DCAR_002593, DCAR_022565, DCAR_025501,
DCAR_004245, DCAR_017290, DCAR_009943, DCAR_009807, DCAR_022218, DCAR_012089, DCAR_001197, DCAR_010499, DCAR_026485, DCAR_028657, DCAR_016414, DCAR_016455, DCAR_019451, DCAR_024034, DCAR_013576, DCAR_023079, DCAR_002945, DCAR_028041, DCAR_005331, DCAR_026898, DCAR_027531, DCAR_025619, DCAR_001388, DCAR_004117, DCAR_010542,
DCAR_009186, DCAR_003152, DCAR_008557, DCAR_016167, DCAR_021082, DCAR_011052, DCAR_012679, DCAR_023629, DCAR_003623, DCAR_010454, DCAR_030029, DCAR_016938, DCAR_006392, DCAR_014555, DCAR_004989, DCAR_023615, DCAR_007663, DCAR_016855, DCAR_009257, DCAR_027618, DCAR_000512, DCAR_012366, DCAR_030039, DCAR_015073, DCAR_012825,
DCAR_006675, DCAR_008280, DCAR_017896, DCAR_031170, DCAR_021762, DCAR_031248, DCAR_014578, DCAR_032440, DCAR_003861, DCAR_009552, DCAR_008449, DCAR_015061, DCAR_024480, DCAR_011206, DCAR_002224, DCAR_029094, DCAR_023554, DCAR_027898, DCAR_001938, DCAR_009057, DCAR_005883, DCAR_013343, DCAR_009022, DCAR_012844, DCAR_028785,
DCAR_003456, DCAR_023513, DCAR_005710, DCAR_029173, DCAR_013363, DCAR_013194, DCAR_027927, DCAR_028704, DCAR_031590, DCAR_024786, DCAR_001433, DCAR_019848, DCAR_025420, DCAR_018420, DCAR_025770, DCAR_000295, DCAR_007483, DCAR_004490, DCAR_008923, DCAR_029747, DCAR_011319, DCAR_021451, DCAR_001451, DCAR_028905, DCAR_022561,
DCAR_022598, DCAR_026633, DCAR_012812, DCAR_022514, DCAR_027245, DCAR_026236, DCAR_012473, DCAR_004296, DCAR_009321, DCAR_009698, DCAR_001944, DCAR_007264, DCAR_015562, DCAR_019677, DCAR_000680, DCAR_015229, DCAR_017647, DCAR_019740, DCAR_028107, DCAR_032164, DCAR_028054, DCAR_009258, DCAR_032145, DCAR_010095, DCAR_010096,
DCAR_023890, DCAR_020832, DCAR_004564, DCAR_028323, DCAR_009561, DCAR_005580, DCAR_022765, DCAR_002293, DCAR_010547, DCAR_004119, DCAR_004255, DCAR_006475, DCAR_016130, DCAR_021442, DCAR_022195, DCAR_010175, DCAR_028114, DCAR_027454, DCAR_017331, DCAR_008393, DCAR_032096, DCAR_018952, DCAR_027405, DCAR_005769, DCAR_030555,
DCAR_020496, DCAR_026579
